Organism: Nocardia pseudobrasiliensis. Proteins placed by automatic annotation (unreviewed entries).

Sub-pathway: protein N(6)-(lipoyl)lysine from octanoyl-[acyl-carrier-protein]
Step 1 of 2: lipoyl(octanoyl) transferase (EC 2.3.1.181). Genes: lipB (DFR76_10699, A0A370I3R7)
  octanoyl-[ACP] + L-lysyl-[protein] = N(6)-octanoyl-L-lysyl-[protein] + holo-[ACP] + H(+) [RHEA:17665]
Step 2 of 2: lipoyl synthase (EC 2.8.1.8). Genes: lipA (DFR76_10698, A0A370I3C0)
  [[Fe-S] cluster scaffold protein carrying a second [4Fe-4S](2+) cluster] + N(6)-octanoyl-L-lysyl-[protein] + 2 oxidized [2Fe-2S]-[ferredoxin] + 2 S-adenosyl-L-methionine + 4 H(+) = [[Fe-S] cluster scaffold protein] + N(6)-[(R)-dihydrolipoyl]-L-lysyl-[protein] + 4 Fe(3+) + 2 hydrogen sulfide + 2 5'-deoxyadenosine + 2 L-methionine + 2 reduced [2Fe-2S]-[ferredoxin] [RHEA:16585]

Pathway: protein lipoylation via endogenous pathway (protein modification) in Nocardia pseudobrasiliensis.
